Proline biosynthesis in Klebsiella pneumoniae sub pneumoniae MGH 78578 ATCC 700721

Genome GCF_000016305.1 (Gammaproteobacteria); 3 of 4 orthologous groups present.

- ProB, Glutamate 5-kinase (COG0263; EC 2.7.2.11): KPN_RS01505 (WP_004144574.1, 367 aa)
  L-glutamate + ATP = L-glutamyl 5-phosphate + ADP
- ProA, Gamma-glutamyl phosphate reductase (COG0014; EC 1.2.1.41): KPN_RS01500 (WP_011977704.1, 417 aa)
  L-glutamate 5-semialdehyde + phosphate + NADP(+) = L-glutamyl 5-phosphate + NADPH + H(+)
- ProC, Pyrroline-5-carboxylate reductase (COG0345; EC 1.5.1.2): KPN_RS01765 (WP_002890227.1, 269 aa)
  (1) L-proline + NAD(+) = (S)-1-pyrroline-5-carboxylate + NADH + 2 H(+). (2) L-proline + NADP(+) = (S)-1-pyrroline-5-carboxylate + NADPH + 2 H(+)
Not found in this genome: OCDMu (COG2423)
